AMP biosynthesis via de novo pathway in Paenibacillus borealis

Class: Purine metabolism. Proteins placed by automatic annotation (unreviewed entries).

Sub-pathway: AMP from IMP
Step 1 of 2: adenylosuccinate synthase (EC 6.3.4.4). Genes: purA (PBOR_13575, A0A089LCP1), purA (PBOR_36025, A0A089LJJ3)
  IMP + L-aspartate + GTP = N(6)-(1,2-dicarboxyethyl)-AMP + GDP + phosphate + 2 H(+) [RHEA:15753]
Step 2 of 2: adenylosuccinate lyase (EC 4.3.2.2). Genes: PBOR_03455 (A0A089LAD3)
  (2S)-2-[5-amino-1-(5-phospho-beta-D-ribosyl)imidazole-4-carboxamido]succinate = 5-amino-1-(5-phospho-beta-D-ribosyl)imidazole-4-carboxamide + fumarate [RHEA:23920]
  N(6)-(1,2-dicarboxyethyl)-AMP = fumarate + AMP [RHEA:16853]
